Lipopolysaccharide biosynthesis in Photobacterium leiognathi subsp mandapamensis svers11
Subsystem of AGORA2 Photobacterium leiognathi subsp mandapamensis svers11, a genome-scale metabolic model of Photobacterium leiognathi subsp mandapamensis svers11, version 2.01. It holds 30 reactions and 15 genes.
Reactions are grouped by the subsystem they have in other AGORA2 strains.

reaction | equation | compartment | EC | gene rule | PMID
KDOPSr: 3-deoxy-D-manno-octulosonic-acid 8-phosphate synthease, reversible | D-Arabinose 5-phosphate + Water + Phosphoenolpyruvate ⇌ 3-Deoxy-D-manno-octulosonate 8-phosphate + hydrogenphosphate | cytoplasm | 2.5.1.55 | Photobacterium_leiognathi_subsp_mandapamensis_svers11__.RAST.CDS.285 | -
KDOS: 3-Deoxy-D-manno-octulosonate synthase | D-Arabinose + Pyruvate → 3-Deoxy-D-manno-2-octulosonate | cytoplasm | 4.1.2.23 | - | -
KDOCT2: 3-deoxy-manno-octulosonate cytidylyltransferase | CTP + 3-Deoxy-D-manno-2-octulosonate → CMP-3-deoxy-D-manno-octulosonate + Diphosphate | cytoplasm | 2.7.7.38 | Photobacterium_leiognathi_subsp_mandapamensis_svers11__.RAST.CDS.772 | -
CDOSKT: 3-deoxy-D-manno-octulosonic acid transferase | CMP-3-deoxy-D-manno-octulosonate + KDO-lipid IV(A) ⇌ CMP + proton + KDO(2)-lipid IV(A) | cytoplasm | 2.4.99.13 | Photobacterium_leiognathi_subsp_mandapamensis_svers11__.RAST.CDS.2222 | -
EDTXS1: Endotoxin Synthesis (lauroyl transferase) | Dodecanoyl-ACP (n-C12:0ACP) + KDO(2)-lipid IV(A) → acyl carrier protein + KDO(2)-lipid IV(A) with laurate | cytoplasm | 2.3.1.- | Photobacterium_leiognathi_subsp_mandapamensis_svers11__.RAST.CDS.909 or Photobacterium_leiognathi_subsp_mandapamensis_svers11__.RAST.CDS.2218 or Photobacterium_leiognathi_subsp_mandapamensis_svers11__.RAST.CDS.908 | -
EDTXS2: Endotoxin Synthesis (myristoyl transferase) | KDO(2)-lipid IV(A) with laurate + Myristoyl-ACP (n-C14:0ACP) → acyl carrier protein + KDO(2)-lipid (A) | cytoplasm | 2.3.1.- | - | -
HEPT1: heptosyltransferase I (LPS core synthesis) | ADP-L-glycero-D-manno-heptose + KDO(2)-lipid (A) → ADP + proton + heptosyl-kdo2-lipidA | cytoplasm | 2.4.1.- | - | -
HEPT2: heptosyltransferase II (LPS core synthesis) | ADP-L-glycero-D-manno-heptose + heptosyl-kdo2-lipidA → ADP + proton + heptosyl-heptosyl-kdo2-lipidA | cytoplasm | 2.4.1.- | Photobacterium_leiognathi_subsp_mandapamensis_svers11__.RAST.CDS.2224 or Photobacterium_leiognathi_subsp_mandapamensis_svers11__.RAST.CDS.2221 | -
HEPK1: LPS heptose kinase I (LPS core synthesis) | ATP + heptosyl-heptosyl-kdo2-lipidA → ADP + proton + phospho-heptosyl-heptosyl-kdo2-lipidA | cytoplasm | 2.7.1.166 | - | -
HEPT3: heptosyltransferase III (LPS core synthesis) | ADP-L-glycero-D-manno-heptose + phospho-heptosyl-heptosyl-kdo2-lipidA → ADP + proton + heptosyl-phospho-heptosyl-heptosyl-kdo2-lipidA | cytoplasm | 2.4.1.- | - | -
HEPK2: LPS heptose kinase II (LPS core synthesis) | ATP + heptosyl-phospho-heptosyl-heptosyl-kdo2-lipidA → ADP + proton + phospho-heptosyl-phospho-heptosyl-heptosyl-kdo2-lipidA | cytoplasm | 2.7.1.167 | - | -
MOAT3C: 3-deoxy-D-manno-octulosonic acid transferase III (LPS core biosynthesis) | CMP-3-deoxy-D-manno-octulosonate + phospho-heptosyl-phospho-heptosyl-heptosyl-kdo2-lipidA → CMP + proton + kdo-phospho-heptosyl-phospho-heptosyl-heptosyl-kdo2-lipidA | cytoplasm | 2.4.99.12 | - | -
RHAT1: rhamnosyltransferase I (LPS core biosynthesis) | dTDP-L-rhamnose + kdo-phospho-heptosyl-phospho-heptosyl-heptosyl-kdo2-lipidA → dTDP + proton + inner core oligosaccharide lipid A (E coli) | cytoplasm | 2.4.1.- | - | -
GLCTR1: glucosyltransferase I (LPS core synthesis) | inner core oligosaccharide lipid A (E coli) + UDPglucose → glucosyl-inner core oligosaccharide lipid A + proton + UDP | cytoplasm | 2.4.1.- | - | -
GALT1: galactosyltransferase I (LPS core synthesis) | glucosyl-inner core oligosaccharide lipid A + UDPglucose → galactosyl-glucosyl-inner core oligosaccharide lipid A + proton + UDP | cytoplasm | 2.4.1.- | - | -
GLCTR2: glucosyltransferase II (LPS core synthesis) | galactosyl-glucosyl-inner core oligosaccharide lipid A + UDPglucose → glucosyl-galactosyl-glucosyl-inner core oligosaccharide lipid A + proton + UDP | cytoplasm | 2.4.1.- | - | -
GLCTR3: glucosyltransferase III (LPS core synthesis) | glucosyl-galactosyl-glucosyl-inner core oligosaccharide lipid A + UDPglucose → glucosyl-glucosyl-galactosyl-glucosyl-inner core oligosaccharide lipid A + proton + UDP | cytoplasm | 2.4.1.- | - | -
HEPT4: heptosyltransferase IV (LPS core synthesis) | ADP-L-glycero-D-manno-heptose + glucosyl-glucosyl-galactosyl-glucosyl-inner core oligosaccharide lipid A → ADP + core oligosaccharide lipid A + proton | cytoplasm | 2.4.1.56 | - | -
MOAT: 3-deoxy-D-manno-octulosonic acid transferase | CMP-3-deoxy-D-manno-octulosonate + 2,3,23-Tetrakis(beta-hydroxymyristoyl)-D-glucosaminyl-1,6-beta-D-glucosamine 1,4-bisphosphate → CMP + proton + KDO-lipid IV(A) | cytoplasm | 2.4.99.12 | Photobacterium_leiognathi_subsp_mandapamensis_svers11__.RAST.CDS.2222 | -
S7PIr: sedoheptulose 7-phosphate isomerase (reversible) | Sedoheptulose 7-phosphate ⇌ D-Glycero-D-manno-heptose 7-phosphate | cytoplasm | 5.3.1.- | - | -
GMHEPK: D-glycero-D-manno-heptose 7-phosphate kinase | ATP + D-Glycero-D-manno-heptose 7-phosphate → ADP + D-Glycero-D-manno-heptose 1,7-bisphosphate + proton | cytoplasm | 2.7.1.167, 2.7.7.70 | - | -
GMHEPPA: D-glycero-D-manno-heptose 1,7-bisphosphate phosphatase | D-Glycero-D-manno-heptose 1,7-bisphosphate + Water → D-Glycero-D-manno-heptose 1-phosphate + hydrogenphosphate | cytoplasm | 3.1.3.82, 3.1.3.83 | Photobacterium_leiognathi_subsp_mandapamensis_svers11__.RAST.CDS.223 | -
GMHEPAT: D-glycero-D-manno-hepose 1-phosphate adenyltransferase | ATP + D-Glycero-D-manno-heptose 1-phosphate + proton → ADP-D-glycero-D-manno-heptose + Diphosphate | cytoplasm | 2.7.1.167, 2.7.7.70 | - | -
AGMHE: ADP-D-glycero-D-manno-heptose epimerase | ADP-D-glycero-D-manno-heptose → ADP-L-glycero-D-manno-heptose | cytoplasm | 5.1.3.20 | Photobacterium_leiognathi_subsp_mandapamensis_svers11__.RAST.CDS.2217 | -
TDPDRRr: dTDP-4-dehydrorhamnose reductase, reversible | dTDP-4-dehydro-6-deoxy-L-mannose(2-) + proton + Nicotinamide adenine dinucleotide phosphate - reduced ⇌ dTDP-L-rhamnose + Nicotinamide adenine dinucleotide phosphate | cytoplasm | 1.1.1.133 | - | -
UHGADA: UDP-3-O-acetylglucosamine deacetylase | Water + UDP-3-O-(3-hydroxytetradecanoyl)-N-acetylglucosamine → Acetate + UDP-3-O-(3-hydroxytetradecanoyl)-D-glucosamine | cytoplasm | 3.5.1.108 | Photobacterium_leiognathi_subsp_mandapamensis_svers11__.RAST.CDS.1933 | -
U23GAAT: UDP-3-O-(3-hydroxymyristoyl)glucosamine acyltransferase | (R)-3-Hydroxytetradecanoyl-[acyl-carrier protein] + UDP-3-O-(3-hydroxytetradecanoyl)-D-glucosamine → acyl carrier protein + proton + UDP-2,3-bis(3-hydroxytetradecanoyl)glucosamine | cytoplasm | 2.3.1.191 | Photobacterium_leiognathi_subsp_mandapamensis_svers11__.RAST.CDS.205 | -
LPADSS: Lipid A disaccaride synthase | 2,3-Bis(3-hydroxytetradecanoyl)-beta-D-glucosaminyl 1-phosphate + UDP-2,3-bis(3-hydroxytetradecanoyl)glucosamine → proton + Lipid A Disaccharide + UDP | cytoplasm | 2.4.1.182 | Photobacterium_leiognathi_subsp_mandapamensis_svers11__.RAST.CDS.208 | -
TDSK: Tetraacyldisaccharide 4kinase | ATP + Lipid A Disaccharide → ADP + proton + 2,3,23-Tetrakis(beta-hydroxymyristoyl)-D-glucosaminyl-1,6-beta-D-glucosamine 1,4-bisphosphate | cytoplasm | 2.7.1.130 | Photobacterium_leiognathi_subsp_mandapamensis_svers11__.RAST.CDS.770 | -
USHD: UDP-sugar hydrolase | Water + UDP-2,3-bis(3-hydroxytetradecanoyl)glucosamine → 2 proton + 2,3-Bis(3-hydroxytetradecanoyl)-beta-D-glucosaminyl 1-phosphate + UMP | cytoplasm | 3.6.1.45 | Photobacterium_leiognathi_subsp_mandapamensis_svers11__.RAST.CDS.569 | -